Peptidoglycan biosynthesis in Pedobacter hartonius

Class: Cell wall biogenesis. Proteins placed by automatic annotation (unreviewed entries).

Member: D-alanine--D-alanine ligase (EC 6.3.2.4). Genes: ddl (SAMN05443550_112180, A0A1H4H3M7)
  2 D-alanine + ATP = D-alanyl-D-alanine + ADP + phosphate + H(+) [RHEA:11224]
Member: UDP-N-acetylmuramate dehydrogenase (EC 1.3.1.98). Genes: murB (SAMN05443550_106136, A0A1H4ETB1)
  UDP-N-acetyl-alpha-D-muramate + NADP(+) = UDP-N-acetyl-3-O-(1-carboxyvinyl)-alpha-D-glucosamine + NADPH + H(+) [RHEA:12248]
Member: glutamate racemase (EC 5.1.1.3). Genes: murI (SAMN05443550_111150, A0A1H4GUK5)
  L-glutamate = D-glutamate [RHEA:12813]
Member: UDP-N-acetylmuramoyl-L-alanine--D-glutamate ligase (EC 6.3.2.9). Genes: murD (SAMN05443550_11313, A0A1H4H593)
  UDP-N-acetyl-alpha-D-muramoyl-L-alanine + D-glutamate + ATP = UDP-N-acetyl-alpha-D-muramoyl-L-alanyl-D-glutamate + ADP + phosphate + H(+) [RHEA:16429]
Member: UDP-N-acetylglucosamine 1-carboxyvinyltransferase (EC 2.5.1.7). Genes: murA (SAMN05443550_101426, A0A1H3WX36)
  phosphoenolpyruvate + UDP-N-acetyl-alpha-D-glucosamine = UDP-N-acetyl-3-O-(1-carboxyvinyl)-alpha-D-glucosamine + phosphate [RHEA:18681]
Member: UDP-N-acetylmuramate--L-alanine ligase (EC 6.3.2.8). Genes: murC (SAMN05443550_11316, A0A1H4H349)
  UDP-N-acetyl-alpha-D-muramate + L-alanine + ATP = UDP-N-acetyl-alpha-D-muramoyl-L-alanine + ADP + phosphate + H(+) [RHEA:23372]
Member: UDP-N-acetylmuramoyl-L-alanyl-D-glutamate--2,6-diaminopimelate ligase (EC 6.3.2.13). Genes: murE (SAMN05443550_11311, A0A1H4H311)
  UDP-N-acetyl-alpha-D-muramoyl-L-alanyl-D-glutamate + meso-2,6-diaminopimelate + ATP = UDP-N-acetyl-alpha-D-muramoyl-L-alanyl-gamma-D-glutamyl-meso-2,6-diaminopimelate + ADP + phosphate + H(+) [RHEA:23676]
Member: peptidoglycan glycosyltransferase (EC 2.4.99.28). Genes: mtgA (SAMN05443550_10213, A0A1H3YGV0)
  [GlcNAc-(1->4)-Mur2Ac(oyl-L-Ala-gamma-D-Glu-L-Lys-D-Ala-D-Ala)](n)-di-trans,octa-cis-undecaprenyl diphosphate + beta-D-GlcNAc-(1->4)-Mur2Ac(oyl-L-Ala-gamma-D-Glu-L-Lys-D-Ala-D-Ala)-di-trans,octa-cis-undecaprenyl diphosphate = [GlcNAc-(1->4)-Mur2Ac(oyl-L-Ala-gamma-D-Glu-L-Lys-D-Ala-D-Ala)](n+1)-di-trans,octa-cis-undecaprenyl diphosphate + di-trans,octa-cis-undecaprenyl diphosphate + H(+) [RHEA:23708]
Member: UDP-N-acetylmuramoyl-tripeptide--D-alanyl-D-alanine ligase (EC 6.3.2.10). Genes: murF (SAMN05443550_10736, A0A1H4F8Q8)
  D-alanyl-D-alanine + UDP-N-acetyl-alpha-D-muramoyl-L-alanyl-gamma-D-glutamyl-meso-2,6-diaminopimelate + ATP = UDP-N-acetyl-alpha-D-muramoyl-L-alanyl-gamma-D-glutamyl-meso-2,6-diaminopimeloyl-D-alanyl-D-alanine + ADP + phosphate + H(+) [RHEA:28374]
Member: phospho-N-acetylmuramoyl-pentapeptide-transferase (EC 2.7.8.13). Genes: mraY (SAMN05443550_11312, A0A1H4H315)
  UDP-N-acetyl-alpha-D-muramoyl-L-alanyl-gamma-D-glutamyl-meso-2,6-diaminopimeloyl-D-alanyl-D-alanine + di-trans,octa-cis-undecaprenyl phosphate = di-trans,octa-cis-undecaprenyl diphospho-N-acetyl-alpha-D-muramoyl-L-alanyl-D-glutamyl-meso-2,6-diaminopimeloyl-D-alanyl-D-alanine + UMP [RHEA:28386]
Member: undecaprenyldiphospho-muramoylpentapeptide beta-N-acetylglucosaminyltransferase (EC 2.4.1.227). Genes: murG (SAMN05443550_11315, A0A1H4H585)
  di-trans,octa-cis-undecaprenyl diphospho-N-acetyl-alpha-D-muramoyl-L-alanyl-D-glutamyl-meso-2,6-diaminopimeloyl-D-alanyl-D-alanine + UDP-N-acetyl-alpha-D-glucosamine = di-trans,octa-cis-undecaprenyl diphospho-[N-acetyl-alpha-D-glucosaminyl-(1->4)]-N-acetyl-alpha-D-muramoyl-L-alanyl-D-glutamyl-meso-2,6-diaminopimeloyl-D-alanyl-D-alanine + UDP + H(+) [RHEA:31227]
Other members. Genes: SAMN05443550_101170 (A0A1H3WD16), SAMN05443550_103331 (A0A1H4BGS0), SAMN05443550_113113 (A0A1H4H5H8)
